Pentose phosphate pathway in unclassified Catabacter (metagenomic species pangenome msp_0348)
Subsystem of Gut microbiome atlas model msp_0348, a genome-scale metabolic model of unclassified Catabacter (metagenomic species pangenome msp_0348). It holds 18 reactions.
The model file names no subsystems; reactions are grouped by the subsystem or pathway that their identifiers have in BiGG, VMH, KEGG or MetaCyc, so a group may be only a fragment of its pathway.

- ATP + D-Ribose → ADP + ribose-5-phosphate in the cytosol. ATP:D-ribose 5-phosphotransferase (EC 2.7.1.15), no gene assigned.
- ATP + ribose-5-phosphate → AMP + PRPP in the cytosol. ATP:D-ribose-5-phosphate pyrophosphotransferase (EC 2.7.6.1), no gene assigned.
- ribose-5-phosphate ⇌ D-Ribulose5-phosphate in the cytosol. D-Ribose-5-phosphate ketol-isomerase (EC 5.3.1.6), no gene assigned.
- D-Ribulose5-phosphate ⇌ D-Xylulose5-phosphate in the cytosol. D-Ribulose-5-phosphate 3-epimerase (EC 5.1.3.1), no gene assigned.
- Phosphate + H+ + D-Xylulose5-phosphate → H2O + Glyceraldehyde3-phosphate + Acetylphosphate in the cytosol. D-Xylulose 5-phosphate D-glyceraldehyde-3-phosphate-lyase (EC 4.1.2.9), no gene assigned.
- deoxyribose-5-phosphate ⇌ Acetaldehyde + Glyceraldehyde3-phosphate in the cytosol. 2-Deoxy-D-ribose-5-phosphate acetaldehyde-lyase (EC 4.1.2.4), no gene assigned.
- Glyceraldehyde3-phosphate + Sedoheptulose7-phosphate → ribose-5-phosphate + D-Xylulose5-phosphate in the cytosol. Sedoheptulose-7-phosphate:D-glyceraldehyde-3-phosphate (EC 2.2.1.1), no gene assigned.
- Ribose 1-phosphate ⇌ ribose-5-phosphate in the cytosol. D-Ribose 1,5-phosphomutase (EC 5.4.2.2, 5.4.2.7), no gene assigned.
- 2-Keto-3-deoxy-6-phosphogluconate ⇌ Pyruvate + Glyceraldehyde3-phosphate in the cytosol. 2-dehydro-3-deoxy-D-gluconate-6-phosphate (EC 4.1.2.14), no gene assigned.
- Formaldehyde + D-Ribulose5-phosphate → D-arabino-6-Phospho-hex-3-ulose in the cytosol. D-arabino-3-Hexulose 6-phosphate formaldehyde-lyase (EC 4.1.2.-), no gene assigned.
- NAD + beta-D-Glucose ⇌ NADH + H+ + Gluconolactone in the cytosol. beta-D-Glucose:NAD+ 1-oxoreductase (EC 1.1.1.47), no gene assigned.
- H2O + Gluconolactone → H+ + GLCN in the cytosol. D-Glucono-1,5-lactone lactonohydrolase (EC 3.1.1.17), no gene assigned.
- GLCN → H2O + 2-keto-3-deoxygluconate in the cytosol. D-gluconate hydro-lyase (EC 4.2.1.39), no gene assigned.
- ATP + 2-keto-3-deoxygluconate → ADP + 2-Keto-3-deoxy-6-phosphogluconate in the cytosol. ATP:2-dehydro-3-deoxy-D-gluconate 6-phosphotransferase (EC 2.7.1.45), no gene assigned.
- NADP + beta-D-Glucose ⇌ NADPH + H+ + Gluconolactone in the cytosol. beta-D-Glucose:NADP+ 1-oxoreductase (EC 1.1.1.47), no gene assigned.
- H2O + 6-phospho-D-glucono-1-5-lactone → H+ + 6-Phospho-D-gluconate in the cytosol. 6-Phospho-D-glucono-1,5-lactone lactonohydrolase (EC 3.1.1.31), no gene assigned.
- deoxyribose-1-phosphate ⇌ deoxyribose-5-phosphate in the cytosol. 2-Deoxy-D-ribose 1-phosphate 1,5-phosphomutase (EC 5.4.2.7), no gene assigned.
- ADP + deoxyribose-5-phosphate ⇌ ATP + Thyminose in the cytosol. Deoxyribokinase (EC 2.7.1.15), no gene assigned.